# DNA damage response > homologous recombination repair (HR) > BRCC DNA-damage response complex > component BRCC36

Organism: Brassica rapa
Source: MapMan bin assignment (PLAZA 5.0)

Genes assigned to this bin (1):
- BraA07t30300Z

Identifier: 14.3.2.2
Parent bin: DNA damage response > homologous recombination repair (HR) > BRCC DNA-damage response complex
